G1/S Transition

Organism: Sus scrofa
Source: Reactome R-SSC-69206; GO: G1/S transition of mitotic cell cycle (GO:0000082)

Inferred computationally, by protein orthology, from the curated human pathway; names of forms and residue numbers follow that pathway's proteins.

Parent pathway: Mitotic G1 phase and G1/S transition
Sub-pathways:
- Cyclin E associated events during G1/S transition
- Activation of the pre-replicative complex
- E2F mediated regulation of DNA replication

Participating genes (sub-pathways included) (83): A0A286ZS34, ADRM1, CABLES1, CCNA1, CCNA2, CCND1, CCNE1, CCNE2, CCNH, CDC25A, CDC45, CDC6, CDC7, CDK2, CDK4, CDK7, CDKN1A, CDKN1B, CDT1, CKS1B, DBF4, GMNN, MCM10, MCM2, MCM3, MCM4, MCM5, MCM6, MCM7, MCM8, MNAT1, ORC1, ORC2, ORC3, ORC4, ORC5, ORC6, POLA1, POLA2, POLE, POLE2, POLE3, POLE4, PPP2CA, PPP2CB, PPP2R1A, PPP2R1B, PPP2R3B, PRIM1, PRIM2, PSMA3, PSMA6, PSMA7, PSMB1, PSMB2, PSMB3, PSMB7, PSMC1, PSMC2, PSMC3, PSMC4, PSMC6, PSMD1, PSMD11, PSMD12, PSMD13, PSMD14, PSMD2, PSMD3, PSMD6, PSMD7, PSMD8, PTK6, RB1, RPA1, RPA2, RPA3, RPS27A, SKP1, SKP2, UBA52, UBC, WEE1